Peptide metabolism in Brachybacterium paraconglomeratum LC44
Subsystem of AGORA2 Brachybacterium paraconglomeratum LC44, a genome-scale metabolic model of Brachybacterium paraconglomeratum LC44, version 2.01. It holds 18 reactions and 5 genes.

1. Hydrolysis of L-alanyl-L-aspartate (ALAASP1c), EC 3.4.11.23
   L-alanyl-L-aspartate + Water ⇌ L-alanine + L-aspartate  (cytosol)
   Genes: (g.23654.CDS.2520 or g.23654.CDS.1305 or g.23654.CDS.1294) or g.23654.CDS.2793 or g.23654.CDS.2471

2. Hydrolysis of L-alanyl-L-glutamine (ALAGLN1c), EC 3.4.11.23
   L-alanyl-L-glutamine + Water ⇌ L-alanine + L-glutamine  (cytosol)
   Genes: (g.23654.CDS.2520 or g.23654.CDS.1294 or g.23654.CDS.1305) or g.23654.CDS.2793 or g.23654.CDS.2471

3. Hydrolysis of L-alanyl-L-glutamate (ALAGLU1c), EC 3.4.11.23
   L-alanyl-L-glutamate + Water ⇌ L-alanine + L-glutamate  (cytosol)
   Genes: (g.23654.CDS.2520 or g.23654.CDS.1294 or g.23654.CDS.1305) or g.23654.CDS.2793 or g.23654.CDS.2471

4. Hydrolysis of L-alanylglycine (ALAGLY1c), EC 3.4.11.23
   L-alanylglycine + Water ⇌ L-alanine + Glycine  (cytosol)
   Genes: (g.23654.CDS.1294 or g.23654.CDS.1305 or g.23654.CDS.2520) or g.23654.CDS.2793 or g.23654.CDS.2471

5. Hydrolysis of L-alanyl-L-histidine (ALAHIS1c), EC 3.4.11.23
   L-alanyl-L-histidine + Water ⇌ L-alanine + L-histidine  (cytosol)
   Genes: (g.23654.CDS.2520 or g.23654.CDS.1305 or g.23654.CDS.1294) or g.23654.CDS.2793 or g.23654.CDS.2471

6. Hydrolysis of L-alanyl-L-leucine (ALALEU1c), EC 3.4.11.23
   L-alanyl-L-leucine + Water ⇌ L-alanine + L-leucine  (cytosol)
   Genes: (g.23654.CDS.2520 or g.23654.CDS.1294 or g.23654.CDS.1305) or g.23654.CDS.2793 or g.23654.CDS.2471

7. Hydrolysis of L-alanyl-L-threonine (ALATHR1c), EC 3.4.11.23
   L-alanyl-L-threonine + Water ⇌ L-alanine + L-threonine  (cytosol)
   Genes: (g.23654.CDS.2520 or g.23654.CDS.1305 or g.23654.CDS.1294) or g.23654.CDS.2793 or g.23654.CDS.2471

8. Hydrolysis of L-methionyl-L-alanine (METALA1c), EC 3.4.11.23
   Water + L-methionyl-L-alanine ⇌ L-alanine + L-methionine  (cytosol)
   Genes: (g.23654.CDS.1294 or g.23654.CDS.1305 or g.23654.CDS.2520) or g.23654.CDS.2793 or g.23654.CDS.2471

9. Hydrolysis of Glycyl-L-methionine (GLYMET1c), EC 3.4.11.23
   Glycyl-L-methionine + Water ⇌ Glycine + L-methionine  (cytosol)
   Genes: (g.23654.CDS.1305 or g.23654.CDS.1294 or g.23654.CDS.2520) or g.23654.CDS.2793 or g.23654.CDS.2471

10. Hydrolysis of Glycyl-L-asparagine (GLYASN1c), EC 3.4.11.23
   Glycyl-L-asparagine + Water ⇌ L-asparagine + Glycine  (cytosol)
   Genes: (g.23654.CDS.2520 or g.23654.CDS.1294 or g.23654.CDS.1305) or g.23654.CDS.2793 or g.23654.CDS.2471

11. Hydrolysis of Glycyl-L-aspartate (GLYASP1c), EC 3.4.11.23
   Glycyl-L-aspartate + Water ⇌ L-aspartate + Glycine  (cytosol)
   Genes: (g.23654.CDS.2520 or g.23654.CDS.1294 or g.23654.CDS.1305) or g.23654.CDS.2793 or g.23654.CDS.2471

12. Hydrolysis of Glycyl-L-glutamine (GLYGLN1c), EC 3.4.11.23
   Glycyl-L-glutamine + Water ⇌ L-glutamine + Glycine  (cytosol)
   Genes: (g.23654.CDS.2520 or g.23654.CDS.1305 or g.23654.CDS.1294) or g.23654.CDS.2793 or g.23654.CDS.2471

13. Hydrolysis of Glycyl-L-glutamate (GLYGLU1c), EC 3.4.11.23
   Glycyl-L-glutamate + Water ⇌ L-glutamate + Glycine  (cytosol)
   Genes: (g.23654.CDS.2520 or g.23654.CDS.1305 or g.23654.CDS.1294) or g.23654.CDS.2793 or g.23654.CDS.2471

14. Hydrolysis of Glycylleucine (GLYLEUHYDROc), EC 3.4.11.2
   Glycylleucine + Water ⇌ Glycine + L-leucine  (cytosol)
   Genes: (g.23654.CDS.2520 or g.23654.CDS.1294 or g.23654.CDS.1305) or g.23654.CDS.2793 or g.23654.CDS.2471

15. Hydrolysis of Glycylphenylalanine (GLYPHEHYc), EC 3.4.11.2
   Glycylphenylalanine + Water ⇌ Glycine + L-phenylalanine  (cytosol)
   Genes: (g.23654.CDS.1294 or g.23654.CDS.1305 or g.23654.CDS.2520) or g.23654.CDS.2793 or g.23654.CDS.2471

16. Hydrolysis of Prolylglycine (GLYPROPRO1c), EC 3.4.13.18
   Glycylproline + Water ⇌ Glycine + L-proline  (cytosol)
   Genes: (g.23654.CDS.2520 or g.23654.CDS.1294 or g.23654.CDS.1305) or g.23654.CDS.2793 or g.23654.CDS.2471

17. Hydrolysis of Glycyl-L-tyrosine (GLYTYR1c), EC 3.4.11.23
   Glycyl-L-tyrosine + Water ⇌ Glycine + L-tyrosine  (cytosol)
   Genes: (g.23654.CDS.2520 or g.23654.CDS.1294 or g.23654.CDS.1305) or g.23654.CDS.2793 or g.23654.CDS.2471

18. Gly-Cys aminopeptidase (AMPTASEGC)
   Gly-Cys + Water → L-cysteine + Glycine  (cytosol)
   Genes: (g.23654.CDS.2520 or g.23654.CDS.1294 or g.23654.CDS.1305) or g.23654.CDS.2793 or g.23654.CDS.2471